# Coenzyme metabolism > thiamine pyrophosphate metabolism > thiazole moiety > thiazole synthase *(Thi1)

Organism: Solanum tuberosum
Source: MapMan bin assignment (Mercator4 v7, UniTato)

Genes assigned to this bin (1):
- Soltu.DM.07G025600

Identifier: 7.2.2.1
Parent bin: Coenzyme metabolism > thiamine pyrophosphate metabolism > thiazole moiety
